A KEGG organism pathway
Organism: Mustela nigripes (black-footed ferret) (Eukaryotes > Animals > Mammals > Carnivora)
The steps and any description are KEGG's general ones. This genome's genes are matched to them by orthology.

Reaction sequence 1:
Step 1: [Protein]-L-serine + UDP-N-acetyl-D-galactosamine => Tn antigen. UDP-N-acetyl-D-galactosamine + [Protein]-L-serine <=> UDP + Tn antigen (R05907, EC 2.4.1.41). Catalysed by polypeptide N-acetylgalactosaminyltransferase: GALNT7 (131999278), GALNT16 (132000066), 132008068, 132008070, 132008330, GALNT15 (132011771), GALNT5 (132012965), GALNTL6 (132013463), GALNT13 (132013753), GALNT3 (132013799), GALNT11 (132015547), GALNTL5 (132015548), GALNT2 (132016130), GALNT4 (132019372), GALNT6 (132019687), GALNT8 (132020187), GALNT14 (132022270), GALNT9 (132023048), GALNT18 (132023049), GALNT12 (132024569), GALNT17 (132026650), GALNT10 (132028349).
Step 2: Tn antigen => Thomsen-Friedenreich antigen. UDP-D-galactose + Tn antigen <=> UDP + Thomsen-Friedenreich antigen (R05908, EC 2.4.1.122). Catalysed by glycoprotein-N-acetylgalactosamine 3-beta-galactosyltransferase: C1GALT1 (132015924); C1GALT1-specific chaperone 1: C1GALT1C1 (132006856), C1GALT1C1L (132022588).
Step 3: Thomsen-Friedenreich antigen => (Gal)1 (GalNAc)1 (GlcNAc)1 (Ser/Thr)1. UDP-N-acetyl-D-glucosamine + Thomsen-Friedenreich antigen <=> UDP + G00025 (R05912, EC 2.4.1.102). Catalysed by beta-1,3-galactosyl-O-glycosyl-glycoprotein beta-1,6-N-acetylglucosaminyltransferase: GCNT1 (132024797); N-acetylglucosaminyltransferase 3, mucin type: GCNT3 (132029147); beta-1,6-N-acetylglucosaminyltransferase 4: GCNT4 (132028733).
Step 4: From the product of step 1: Tn antigen => (GalNAc)1 (GlcNAc)1 (Ser/Thr)1. UDP-N-acetyl-D-glucosamine + Tn antigen <=> UDP + G00028 (R05909, EC 2.4.1.147). Catalysed by acetylgalactosaminyl-O-glycosyl-glycoprotein beta-1,3-N-acetylglucosaminyltransferase: B3GNT6 (132017614).
Step 5: (GalNAc)1 (GlcNAc)1 (Ser/Thr)1 => (GalNAc)1 (GlcNAc)2 (Ser/Thr)1. UDP-N-acetyl-D-glucosamine + G00028 <=> UDP + G00029 (R05915, EC 2.4.1.148). Catalysed by N-acetylglucosaminyltransferase 3, mucin type: GCNT3.
Step 6: From the product of step 1: Tn antigen => (GalNAc)1 (GlcNAc)1 (Ser/Thr)1. UDP-N-acetyl-D-glucosamine + Tn antigen <=> UDP + G00031 (R05910, EC 2.4.1.102). Catalysed by beta-1,3-galactosyl-O-glycosyl-glycoprotein beta-1,6-N-acetylglucosaminyltransferase: GCNT1.

Further reactions:
- Tn antigen => Sialyl-Tn antigen. CMP-N-acetylneuraminate + Tn antigen <=> CMP + Sialyl-Tn antigen (R05911, EC 2.4.3.3). Catalysed by alpha-N-acetylgalactosaminide alpha-2,6-sialyltransferase (sialyltransferase 7A): ST6GALNAC1 (132003150).
- Thomsen-Friedenreich antigen => Sialyl T antigen. CMP-N-acetylneuraminate + Thomsen-Friedenreich antigen <=> CMP + Sialyl T antigen (R05913, EC 2.4.3.4). Catalysed by beta-galactoside alpha-2,3-sialyltransferase (sialyltransferase 4A): ST3GAL1 (132014316); beta-galactoside alpha-2,3-sialyltransferase (sialyltransferase 4B): ST3GAL2 (132006114).
- Sialyl T antigen => (Gal)1 (GalNAc)1 (Neu5Ac)2 (Ser/Thr)1. CMP-N-acetylneuraminate + Sialyl T antigen <=> CMP + G00027 (R05914, EC 2.4.3.3, 2.4.3.7). Catalysed by N-acetylgalactosaminide alpha-2,6-sialyltransferase (sialyltransferase 7C): ST6GALNAC3 (132001032); N-acetylgalactosaminide alpha-2,6-sialyltransferase (sialyltransferase 7D): ST6GALNAC4 (132024391); alpha-N-acetylgalactosaminide alpha-2,6-sialyltransferase (sialyltransferase 7A): ST6GALNAC1; alpha-N-acetylgalactosaminide alpha-2,6-sialyltransferase (sialyltransferase 7B): ST6GALNAC2 (132004209).
- Thomsen-Friedenreich antigen => (Gal)1 (GalNAc)1 (Neu5Ac)1 (Ser/Thr)1. CMP-N-acetylneuraminate + Thomsen-Friedenreich antigen <=> CMP + G10794 (R12704, EC 2.4.3.3). Catalysed by alpha-N-acetylgalactosaminide alpha-2,6-sialyltransferase (sialyltransferase 7A): ST6GALNAC1; alpha-N-acetylgalactosaminide alpha-2,6-sialyltransferase (sialyltransferase 7B): ST6GALNAC2.
- Thomsen-Friedenreich antigen => (Gal)1 (GalNAc)1 (GlcNAc)1 (Ser/Thr)1. UDP-N-acetyl-D-glucosamine + Thomsen-Friedenreich antigen <=> UDP + G13153 (R12705). Catalysed by beta-1,3-N-acetylglucosaminyltransferase 3: B3GNT3 (132009753).
- (GalNAc)1 (GlcNAc)1 (Ser/Thr)1 => (Gal)1 (GalNAc)1 (GlcNAc)1 (Ser/Thr)1. UDP-D-galactose + G00031 <=> UDP + G00032 (R07628, EC 2.4.1.-). Catalysed by beta-1,4-galactosyltransferase 5: B4GALT5 (132022013).

Name of this pathway: Mucin type O-glycan biosynthesis - Mustela nigripes (black-footed ferret)
KEGG pathway mnp00512
Class: Metabolism > Glycan biosynthesis and metabolism

O-glycans are a class of glycans that modify serine or threonine residues of proteins. Biosynthesis of O-glycans starts from the transfer of N-acetylgalactosamine (GalNAc) to serine or threonine. The first GalNAc may be extended with sugars including galactose, N-acetylglucosamine, fucose, or sialic acid, but not mannose, glucose, or xylose. Depending on the sugars added, there are four common O-glycan core structures, cores 1 through 4, and an additional four, cores 5 though 8. Mucins are highly O-glycosylated glycoproteins ubiquitous in mucous secretions on cell surfaces and in body fluids. Mucin O-glycans can be branched, and many sugars or groups of sugars are antigenic. Important modifications of mucin O-glycans include O-acetylation of sialic acid and O-sulfation of galactose and N-acetylglucosamine.

Modules complete in this genome:
- O-glycan biosynthesis, mucin type core (M00056)
